# RNA processing > RNA surveillance > exosome complex > associated co-factor activities > SUPERKILLER (SKI) regulation complex > associated EXO9 interaction GTPase (SKI7)

Organism: Oropetium thomaeum
Source: MapMan bin assignment (PLAZA 5.0)

Genes assigned to this bin (2):
- Ot_Chr6_g01568
- Ot_Chr6_g02088

Identifier: 16.4.1.2.6.4
Parent bin: RNA processing > RNA surveillance > exosome complex > associated co-factor activities > SUPERKILLER (SKI) regulation complex
